Lysine metabolism in Ketogulonicigenium vulgare WSH 001
Subsystem of EMBL GEMs Ketogulonicigenium vulgare WSH 001, a genome-scale metabolic model of Ketogulonicigenium vulgare WSH 001. It holds 17 reactions and 8 genes.
The model file names no subsystems; reactions are grouped by the subsystem or pathway that their identifiers have in BiGG, VMH, KEGG or MetaCyc, so a group may be only a fragment of its pathway.

1. Lysine oxygenase, EC 1.13.12.2
   L-Lysine + O2 → CO2 + H+ + H2O + 5-Aminopentanamide  (cytosol)
   Genes: YP_005796756.1

2. APENTAMAH, EC 3.5.1.30
   H2O + 5-Aminopentanamide → 5-Aminopentanoate + Ammonia  (cytosol)

3. 5-aminopentanoate:2-oxoglutarate aminotransferase, EC 2.6.1.48
   2-Oxoglutarate + 5-Aminopentanoate ⇌ L-Glutamate + 5-Oxopentanoate  (cytosol)

4. 2 aminoadipate transaminase, EC 2.6.1.39
   L-Glutamate + 2 Oxoadipate ⇌ 2-Oxoglutarate + L 2 Aminoadipate  (cytosol)

5. D Lysine2 oxoglutarate aminotransferase
   2-Oxoglutarate + D-Lysine ⇌ D-Glutamate + 6-Amino-2-oxohexanoate  (cytosol)
   Genes: YP_005793901.1

6. PPD2CSPp spontaneous cyclization reaction
   6-Amino-2-oxohexanoate ⇌ H2O + Delta1-Piperideine-2-carboxylate  (cytosol)

7. L PipecolateNADP 2 oxidoreductase, EC 1.5.1.21
   H+ + NADPH + Delta1-Piperideine-2-carboxylate → NADP+ + L-Pipecolate  (cytosol)
   Genes: YP_005796475.1

8. L Pipecolateoxygen 1 6 oxidoreductase, EC 1.5.3.7
   O2 + L-Pipecolate → H+ + Hydrogen peroxide + 2,3,4,5-Tetrahydropyridine-2-carboxylate  (cytosol)
   Genes: YP_005795034.1

9. AAPSAS, EC 1.2.1.31, 1.4.1.18
   H+ + H2O + 2,3,4,5-Tetrahydropyridine-2-carboxylate ⇌ L 2 Aminoadipate 6 semialdehyde  (cytosol)

10. L-aminoadipate-semialdehyde dehydrogenase (NADH), EC 1.2.1.31
   H2O + NAD+ + L 2 Aminoadipate 6 semialdehyde → 2 H+ + NADH + L 2 Aminoadipate  (cytosol)

11. D Lysinepyruvate aminotransferase
   Pyruvate + D-Lysine ⇌ D-Alanine + 6-Amino-2-oxohexanoate  (cytosol)
   Genes: YP_005793901.1

12. Glutarate-semialdehyde:NAD+ oxidoreductase, EC 1.2.1.20
   H2O + NAD+ + 5-Oxopentanoate → 2 H+ + NADH + Glutarate  (cytosol)
   Genes: YP_005794852.1

13. Glutaryl-CoA synthetase, EC 6.2.1.6
   ATP + CoA + Glutarate → ADP + Phosphate + Glutaryl-CoA  (cytosol)
   Genes: YP_005796291.1

14. Glutaryl-CoA dehydrogenase (citosol), EC 1.3.99.7
   FAD + H+ + Glutaryl-CoA → Crotonoyl-CoA + CO2 + FADH2  (cytosol)

15. Lysine racemase, EC 5.1.1.9
   L-Lysine ⇌ D-Lysine  (cytosol)

16. 2 Oxoadipatelipoamde 2 oxidoreductase decarboxylating and acceptor succinylating, EC 1.2.4.2
   H+ + 2 Oxoadipate + Lipoamide → CO2 + S-Glutaryldihydrolipoamide  (cytosol)
   Genes: YP_005796289.1

17. Glutaryl CoAdihydrolipoamide S succinyltransferase, EC 2.3.1.61
   CoA + S-Glutaryldihydrolipoamide → Dihydrolipoamide + Glutaryl-CoA  (cytosol)
   Genes: YP_005796290.1

Genes: YP_005796475.1, YP_005793901.1, YP_005796291.1, YP_005796290.1, YP_005795034.1, YP_005796756.1, YP_005796289.1, YP_005794852.1